Carbohydrate-active enzymes of one genome, by CAZy family (locus or protein name [GenBank protein]).
Glycoside Hydrolases (GH) in 1 proteins; GlycosylTransferases (GT) in 20 proteins

GH15
  N6C89_02130 [UXM85102.1]
GT1
  N6C89_06570 [UXM84401.1]
GT2
  N6C89_03835 [UXM85414.1]
  N6C89_03880 [UXM85422.1]
  N6C89_02965 [UXM85255.1]
  N6C89_06100 [UXM85552.1]
GT4
  N6C89_02120 [UXM85100.1]
  N6C89_03720 [UXM85395.1]
  N6C89_03685 [UXM85388.1]
  N6C89_03670 [UXM85519.1]
  N6C89_03695 [UXM85390.1]
  N6C89_02375 [UXM85146.1]
  N6C89_03700 [UXM85391.1]
  N6C89_03855 [UXM85521.1]
  N6C89_03860 [UXM85418.1]
GT5
  N6C89_02115 [UXM85099.1]
GT9
  N6C89_03850 [UXM85417.1]
  N6C89_03865 [UXM85419.1]
  N6C89_03735 [UXM85398.1]
GT35
  N6C89_07440 (GlgP) [UXM84563.1]
GT66
  N6C89_01495 [UXM84982.1]

Together, these records describe Methanococcus aeolicus PL15/HP.